DUMP biosynthesis in Micromonospora violae

Class: Pyrimidine metabolism. Proteins placed by automatic annotation (unreviewed entries).

Sub-pathway: dUMP from dCTP
Step 1 of 1: dCTP deaminase (dUMP-forming) (EC 3.5.4.30). Genes: dcd (EV382_5183, A0A4Q7UK45)
  dCTP + 2 H2O = dUMP + NH4(+) + diphosphate [RHEA:19205]

Sub-pathway: dUMP from dCTP (dUTP route)
Step 2 of 2: dUTP diphosphatase (EC 3.6.1.23). Genes: dut (EV382_0162, A0A4Q7UC90)
  dUTP + H2O = dUMP + diphosphate + H(+) [RHEA:10248]
